Organism: Solanum tuberosum
Source: MapMan bin assignment (PLAZA 5.0)

Transporter (14):
LOC102589570 PGSC0003DMG400003839 LOC102604342 PGSC0003DMG400010290 PGSC0003DMG400010289 PGSC0003DMG400003798 PGSC0003DMG400013403 LOC102600280 PGSC0003DMG400017503 PT1 LOC102581157 PGSC0003DMG400013404 LOC102604665 PGSC0003DMG400010288

Transporter (5):
- LOC102581109 (phosphate transporter PHO1)
- LOC102588577 (phosphate transporter PHO1 homolog 10)
- LOC102597767 (phosphate transporter PHO1 homolog 10-like)
- PGSC0003DMG400001430
- PGSC0003DMG400025127

Transporter trafficking factor (2):
LOC102586665 LOC102596955

MapMan bin: Nutrient uptake > phosphorus assimilation > phosphate uptake
Identifier: 25.3.2
Parent bin: Nutrient uptake > phosphorus assimilation
Child terms with annotated genes: Nutrient uptake > phosphorus assimilation > phosphate uptake > phosphate transporter (PHT1) (14); Nutrient uptake > phosphorus assimilation > phosphate uptake > phosphate transporter (PHO1) (5); Nutrient uptake > phosphorus assimilation > phosphate uptake > phosphate transporter trafficking factor (PHF1) (2)
